7,8-dihydroneopterin triphosphate biosynthesis in Methylocella tundrae

Class: Cofactor biosynthesis. Proteins placed by automatic annotation (unreviewed entries).

Sub-pathway: 7,8-dihydroneopterin triphosphate from GTP
Step 1 of 1: GTP cyclohydrolase I (EC 3.5.4.16). Genes: folE (MPC4_140098, A0A8B6M485), folE (MPC4_20148, A0A8B6M510)
  GTP + H2O = 7,8-dihydroneopterin 3'-triphosphate + formate + H(+) [RHEA:17473]
